Organism: Lentzea waywayandensis. Proteins placed by automatic annotation (unreviewed entries).

Sub-pathway: D-alanine from L-alanine
Step 1 of 1: alanine racemase (EC 5.1.1.1). Genes: SAMN04488564_102789 (A0A1I6DJ01), SAMN04488564_10379 (A0A1I6DUH3)
  L-alanine = D-alanine [RHEA:20249]

Pathway: D-alanine biosynthesis (amino-acid biosynthesis) in Lentzea waywayandensis.
